# wnt4
Organism: Danio rerio

Receptors in cell-cell communication lists:
1. fzd1: listed by ConnectomeDB2025; inferred from the human pair; PMID 31216173
2. fzd1+lrp5: listed by CellChatDB; WNT signalling; secreted signaling; KEGG: mmu04310; PMID 23209147
3. fzd1+lrp6: listed by CellChatDB; WNT signalling; secreted signaling; KEGG: mmu04310; PMID 23209147
4. fzd10+lrp5: listed by CellChatDB; WNT signalling; secreted signaling; KEGG: mmu04310; PMID 23209147
5. fzd10+lrp6: listed by CellChatDB; WNT signalling; secreted signaling; KEGG: mmu04310; PMID 23209147
6. fzd2: listed by ConnectomeDB2025; inferred from the human pair; PMID 25605717, 31216173
7. fzd2+lrp5: listed by CellChatDB; WNT signalling; secreted signaling; KEGG: mmu04310; PMID 23209147
8. fzd2+lrp6: listed by CellChatDB; WNT signalling; secreted signaling; KEGG: mmu04310; PMID 23209147
9. fzd3a+lrp5: listed by CellChatDB; WNT signalling; secreted signaling; KEGG: mmu04310; PMID 23209147
10. fzd3a+lrp6: listed by CellChatDB; WNT signalling; secreted signaling; KEGG: mmu04310; PMID 23209147
11. fzd3b+lrp5: listed by CellChatDB; WNT signalling; secreted signaling; KEGG: mmu04310; PMID 23209147
12. fzd3b+lrp6: listed by CellChatDB; WNT signalling; secreted signaling; KEGG: mmu04310; PMID 23209147
13. fzd4: listed by ConnectomeDB2025; inferred from the human pair; PMID 25605717
14. fzd4+lrp5: listed by CellChatDB; WNT signalling; secreted signaling; KEGG: mmu04310; PMID 23209147
15. fzd4+lrp6: listed by CellChatDB; WNT signalling; secreted signaling; KEGG: mmu04310; PMID 23209147
16. fzd5 (Frizzled-5): listed by ConnectomeDB2025; inferred from the human pair; PMID 25605717
17. fzd5+lrp5: listed by CellChatDB; WNT signalling; secreted signaling; KEGG: mmu04310; PMID 23209147
18. fzd5+lrp6: listed by CellChatDB; WNT signalling; secreted signaling; KEGG: mmu04310; PMID 23209147
19. fzd6: listed by ConnectomeDB2025; inferred from the human pair; PMID 15265686, 21541287, 24873871, 31216173
20. fzd6+lrp5: listed by CellChatDB; WNT signalling; secreted signaling; KEGG: mmu04310; PMID 23209147
21. fzd6+lrp6: listed by CellChatDB; WNT signalling; secreted signaling; KEGG: mmu04310; PMID 23209147
22. fzd7a+lrp5: listed by CellChatDB; WNT signalling; secreted signaling; KEGG: mmu04310; PMID 23209147
23. fzd7a+lrp6: listed by CellChatDB; WNT signalling; secreted signaling; KEGG: mmu04310; PMID 23209147
24. fzd7b: listed by ConnectomeDB2025; inferred from the human pair; PMID 25605717
25. fzd7b+lrp5: listed by CellChatDB; WNT signalling; secreted signaling; KEGG: mmu04310; PMID 23209147
26. fzd7b+lrp6: listed by CellChatDB; WNT signalling; secreted signaling; KEGG: mmu04310; PMID 23209147
27. fzd8a: listed by ConnectomeDB2025; inferred from the human pair; PMID 25605717
28. fzd8a+lrp5: listed by CellChatDB; WNT signalling; secreted signaling; KEGG: mmu04310; PMID 23209147
29. fzd8a+lrp6: listed by CellChatDB; WNT signalling; secreted signaling; KEGG: mmu04310; PMID 23209147
30. fzd8b+lrp5: listed by CellChatDB; WNT signalling; secreted signaling; KEGG: mmu04310; PMID 23209147
31. fzd8b+lrp6: listed by CellChatDB; WNT signalling; secreted signaling; KEGG: mmu04310; PMID 23209147
32. fzd9a+lrp5: listed by CellChatDB; WNT signalling; secreted signaling; KEGG: mmu04310; PMID 23209147
33. fzd9a+lrp6: listed by CellChatDB; WNT signalling; secreted signaling; KEGG: mmu04310; PMID 23209147
34. fzd9b+lrp5: listed by CellChatDB; WNT signalling; secreted signaling; KEGG: mmu04310; PMID 23209147
35. fzd9b+lrp6: listed by CellChatDB; WNT signalling; secreted signaling; KEGG: mmu04310; PMID 23209147
36. lrp5: listed by ConnectomeDB2025; inferred from the human pair; PMID 31216173
37. lrp6: listed by ConnectomeDB2025; inferred from the human pair; PMID 31216173